EMBL GEMs Skermanella aerolata KACC 11604 5416T 32: PHAs Metabolism
Organism: Skermanella aerolata KACC 11604 5416T 32
14 reactions and 1 gene.
The model file names no subsystems; reactions are grouped by the subsystem or pathway that their identifiers have in BiGG, VMH, KEGG or MetaCyc, so a group may be only a fragment of its pathway.

1. DPHAPC100
   CoA + C10:0-Medium-chain length Polyhydroxyalkanoate. => (R)-Hydroxydecanoyl-CoA + Medium-chain length Polyhydroxyalkanoate growing.  (cytosol)

2. PHAPC100
   (R)-Hydroxydecanoyl-CoA + Medium-chain length Polyhydroxyalkanoate growing. => CoA + C10:0-Medium-chain length Polyhydroxyalkanoate.  (cytosol)
   Genes: WP_084720889.1

3. PHAPC120
   (R)-3-Hydroxydodecanoyl-CoA + Medium-chain length Polyhydroxyalkanoate growing. => CoA + C12:0-Medium-chain length Polyhydroxyalkanoate.  (cytosol)
   Genes: WP_084720889.1

4. DPHAPC120
   CoA + C12:0-Medium-chain length Polyhydroxyalkanoate. => (R)-3-Hydroxydodecanoyl-CoA + Medium-chain length Polyhydroxyalkanoate growing.  (cytosol)

5. PHAPC121
   (R)-Hydroxydodecanoyl-5-en-CoA + Medium-chain length Polyhydroxyalkanoate growing. => CoA + C12:1-Medium-chain length Polyhydroxyalkanoate.  (cytosol)
   Genes: WP_084720889.1

6. DPHAPC121
   CoA + C12:1-Medium-chain length Polyhydroxyalkanoate. => (R)-Hydroxydodecanoyl-5-en-CoA + Medium-chain length Polyhydroxyalkanoate growing.  (cytosol)

7. PHAPC140
   (R)-3-hydroxytetradecanoyl-coa + Medium-chain length Polyhydroxyalkanoate growing. => CoA + C14:0-Medium-chain length Polyhydroxyalkanoate.  (cytosol)
   Genes: WP_084720889.1

8. DPHAPC140
   CoA + C14:0-Medium-chain length Polyhydroxyalkanoate. => (R)-3-hydroxytetradecanoyl-coa + Medium-chain length Polyhydroxyalkanoate growing.  (cytosol)

9. PHAPC141
   (R)-3-hydroxy-cis-myristol-7-eoyl-CoA + Medium-chain length Polyhydroxyalkanoate growing. => CoA + C14:1-Medium-chain length Polyhydroxyalkanoate.  (cytosol)
   Genes: WP_084720889.1

10. DPHAPC141
   CoA + C14:1-Medium-chain length Polyhydroxyalkanoate. => (R)-3-hydroxy-cis-myristol-7-eoyl-CoA + Medium-chain length Polyhydroxyalkanoate growing.  (cytosol)

11. PHAPC60
   (R)-Hydroxyhexanoyl-CoA + Medium-chain length Polyhydroxyalkanoate growing. => CoA + C6:0-Medium-chain length Polyhydroxyalkanoate  (cytosol)
   Genes: WP_084720889.1

12. DPHAPC60
   CoA + C6:0-Medium-chain length Polyhydroxyalkanoate => (R)-Hydroxyhexanoyl-CoA + Medium-chain length Polyhydroxyalkanoate growing.  (cytosol)

13. PHAPC80
   (R)-Hydroxyoctanoyl-CoA + Medium-chain length Polyhydroxyalkanoate growing. => CoA + C8:0-Medium-chain length Polyhydroxyalkanoate.  (cytosol)
   Genes: WP_084720889.1

14. DPHAPC80
   CoA + C8:0-Medium-chain length Polyhydroxyalkanoate. => (R)-Hydroxyoctanoyl-CoA + Medium-chain length Polyhydroxyalkanoate growing.  (cytosol)